A KEGG organism pathway
Organism: Paenibacillus tritici (Prokaryotes > Bacteria > Bacilli > Paenibacillus)
Projected from a reference pathway through KEGG orthologs, so not all of it need apply to this organism.

## Reaction sequence 1
(1) Uracil <=> 5,6-Dihydrouracil. 5,6-Dihydrouracil + NAD+ <=> Uracil + NADH + H+ (R00977, EC 1.3.1.1). Catalysed by dihydropyrimidine dehydrogenase (NAD+) subunit PreT: KDC22_31280; dihydropyrimidine dehydrogenase (NAD+) subunit PreA: preA (KDC22_31275).
(2) 5,6-Dihydrouracil <=> 3-Ureidopropionate. 5,6-Dihydrouracil + H2O <=> 3-Ureidopropionate (R02269, EC 3.5.2.2). Catalysed by dihydropyrimidinase: hydA (KDC22_31270).
(3) 3-Ureidopropionate <=> beta-Alanine. 3-Ureidopropionate + H2O <=> beta-Alanine + CO2 + Ammonia (R00905, EC 3.5.1.6). Catalysed by beta-ureidopropionase / N-carbamoyl-L-amino-acid hydrolase: KDC22_01345.
(4) New starting compound: Thymine => (R)-5,6-Dihydrothymine. (R)-5,6-Dihydrothymine + NAD+ <=> Thymine + NADH + H+ (R11026, EC 1.3.1.1). Catalysed by dihydropyrimidine dehydrogenase (NAD+) subunit PreT: KDC22_31280; dihydropyrimidine dehydrogenase (NAD+) subunit PreA: preA.
(5) (R)-5,6-Dihydrothymine => (R)-3-Ureidoisobutyrate. (R)-5,6-Dihydrothymine + H2O <=> (R)-3-Ureidoisobutyrate (R03055, EC 3.5.2.2). Catalysed by dihydropyrimidinase: hydA.
(6) (R)-3-Ureidoisobutyrate => (R)-3-Amino-2-methylpropanoate. (R)-3-Ureidoisobutyrate + H2O <=> (R)-3-Amino-2-methylpropanoate + CO2 + Ammonia (R04666, EC 3.5.1.6). Catalysed by beta-ureidopropionase / N-carbamoyl-L-amino-acid hydrolase: KDC22_01345.

## Further reactions
- 3-Oxopropanoate => Acetyl-CoA. 3-Oxopropanoate + CoA + NAD+ <=> Acetyl-CoA + CO2 + NADH + H+ (R00705, EC 1.2.1.18, 1.2.1.27). Catalysed by malonate-semialdehyde dehydrogenase (acetylating) / methylmalonate-semialdehyde dehydrogenase: KDC22_07810, KDC22_31295.
- 3-Oxopropanoate => Acetyl-CoA. 3-Oxopropanoate + CoA + NADP+ <=> Acetyl-CoA + CO2 + NADPH + H+ (R00706, EC 1.2.1.18). Catalysed by malonate-semialdehyde dehydrogenase (acetylating) / methylmalonate-semialdehyde dehydrogenase: KDC22_07810, KDC22_31295.
- beta-Alanine => Pantothenate. ATP + (R)-Pantoate + beta-Alanine <=> AMP + Diphosphate + Pantothenate (R02473, EC 6.3.2.1). Catalysed by pantoate--beta-alanine ligase: panC (KDC22_20720).
- L-Aspartate => beta-Alanine. L-Aspartate <=> beta-Alanine + CO2 (R00489, EC 4.1.1.11). Catalysed by aspartate 1-decarboxylase: KDC22_20715.
- 3-Aminopropanal => beta-Alanine. 3-Aminopropanal + NAD+ + H2O <=> beta-Alanine + NADH + H+ (R00904, EC 1.2.1.3). Catalysed by aldehyde dehydrogenase (NAD+): KDC22_31495.
- 4-Aminobutyraldehyde => 4-Aminobutanoate. 4-Aminobutyraldehyde + NAD+ + H2O <=> 4-Aminobutanoate + NADH + H+ (R02549, EC 1.2.1.3). Catalysed by aldehyde dehydrogenase (NAD+): KDC22_31495.

Name of this pathway: beta-Alanine metabolism - Paenibacillus tritici
KEGG pathway ptri00410
Class: Metabolism > Metabolism of other amino acids

## Modules complete in this genome
- Pyrimidine degradation, uracil => beta-alanine, thymine => 3-aminoisobutanoate (M00046)
